Pathway: RNA degradation - Thermococcus gorgonarius
KEGG pathway tgg03018
Organism: Thermococcus gorgonarius (Prokaryotes > Archaea > Methanobacteriota > Thermococcus)
Projected from a reference pathway through KEGG orthologs, so not all of it need apply to this organism.
Class: Genetic Information Processing > Folding, sorting and degradation

Genes
A3K92_05540: RNA-binding protein [K07573]
A3K92_00470: RNA-binding protein [K03679]
A3K92_00480: RNA-binding protein [K12589]
A3K92_00475: exonuclease [K11600]
eno (A3K92_08445): phosphopyruvate hydratase [K01689; EC 4.2.1.11]
A3K92_00880: hypothetical protein [K01689; EC 4.2.1.11]
A3K92_01170: RNA helicase [K05592; EC 5.6.2.7]
A3K92_01415: ribonuclease J [K12574; EC 3.1.-.-]
A3K92_01975: MBL fold metallo-hydrolase [K12574; EC 3.1.-.-]
